Glycosphingolipid metabolism

Organism: Schizosaccharomyces pombe
Source: Reactome R-SPO-1660662; GO: glycosphingolipid metabolic process (GO:0006687)

Inferred computationally, by protein orthology, from the curated human pathway; names of forms and residue numbers follow that pathway's proteins.

Evidence (PubMed): 20919643, 29802621, 29747811

Part of: Sphingolipid metabolism
Contains the pathways:
- Glycosphingolipid catabolism

Genes (sub-pathways included) (5): SPBC530.09c, SPBC725.05c, SPBPB10D8.02c, css1, ppn1